D-glycero-D-manno-heptose 7-phosphate biosynthesis in Polynucleobacter arcticus

Class: Carbohydrate biosynthesis. Proteins placed by automatic annotation (unreviewed entries).

Sub-pathway: D-glycero-alpha-D-manno-heptose 7-phosphate and D-glycero-beta-D-manno-heptose 7-phosphate from sedoheptulose 7-phosphate
Step 1 of 1: D-sedoheptulose-7-phosphate isomerase (EC 5.3.1.28). Genes: gmhA (DN92_00135, A0A6M9PGP2)
  2 D-sedoheptulose 7-phosphate = D-glycero-alpha-D-manno-heptose 7-phosphate + D-glycero-beta-D-manno-heptose 7-phosphate [RHEA:27489]
